Fatty acid activation in Roseinatronobacter thiooxidans ALG1
Subsystem of EMBL GEMs Roseinatronobacter thiooxidans ALG1, a genome-scale metabolic model of Roseinatronobacter thiooxidans ALG1. It holds 3 reactions and 3 genes.
The model file names no subsystems; reactions are grouped by the subsystem or pathway that their identifiers have in BiGG, VMH, KEGG or MetaCyc, so a group may be only a fragment of its pathway.

1. Fatty acid  CoA ligase  hexadecanoate, EC 6.2.1.3
   ATP + CoA + Hexadecanoate (n-C16:0) → AMP + Palmitoyl-CoA (n-C16:0CoA) + Diphosphate  (cytosol)
   Genes: WP_071469525.1 or WP_071470013.1 or WP_084386224.1

2. Fatty acid  CoA ligase  hexadecenoate
   ATP + CoA + Hexadecenoate (n-C16:1) → AMP + Hexadecenoyl-CoA (n-C16:1CoA) + Diphosphate  (cytosol)
   Genes: WP_071469525.1 or WP_071470013.1

3. Fatty acid  CoA ligase  octadecenoate
   ATP + CoA + Octadecenoate (n-C18:1) → AMP + Octadecenoyl-CoA (n-C18:1CoA) + Diphosphate  (cytosol)
   Genes: WP_071469525.1 or WP_071470013.1

Genes: WP_071469525.1, WP_071470013.1, WP_084386224.1